Sulfur relay system - Streptomyces scabiei
KEGG pathway scb04122
Organism: Streptomyces scabiei (Prokaryotes > Bacteria > Actinomycetota > Streptomyces)
Derived from the reference map by orthology, which does not show that the pathway is active here.
Class: Genetic Information Processing > Folding, sorting and degradation

Ubiquitin and ubiquitin-like proteins (Ubls) are signalling messengers that control many cellular functions, such as cell proliferation, apoptosis, and DNA repair. It is suggested that Ub-protein modification evolved from prokaryotic sulfurtransfer systems. Molybdenum cofactor (Moco) and thiamin are sulfur-containing cofactors whose biosynthesis includes a key sulfur transfer step that uses unique sulfur carrier proteins, MoaD and ThiS. Ubiquitin, MoaD, and ThiS are all structurally related proteins whose C-termini are activated through adenylation by homologous E1-like enzymes. s2T biosynthesis may share similar chemistry with Moco and thiamin synthesis. In Saccharomyces cerevisiae, Urm1 and Uba4 function as part of a ubl protein conjugation system, though they have sequence homology to bacterial sulfur-transfer enzymes and the ability to function in sulfur transfer.

Interactions and regulation (reference wiring, genes placed by orthology)
- Key: -> activation, -| inhibition, => induced expression, =| repressed expression, --- binding, -+- dissociation, ..> indirect effect, -/- lost interaction, ... state change.
- SCAB_67281 [iscS]/SCAB_27321 [iscS]/SCAB_33341 [iscS] -> SCAB_49631 [TST]/SCAB_24151 [TST]
- SCAB_50411 [moaD]/SCAB_56541 [moaD]/SCAB_49591 [moaD] --- SCAB_30851 [moeZR]
- SCAB_50411 [moaD]/SCAB_56541 [moaD]/SCAB_49591 [moaD] -> SCAB_30561 [MOCS2B]
- SCAB_67281 [iscS]/SCAB_27321 [iscS]/SCAB_33341 [iscS] -> SCAB_30851 [moeZR]

Genes
- SCAB_67281: putative pyridoxalphosphate dependent enzyme [K04487; EC 2.8.1.7]
- SCAB_27321: putative aminotransferase [K04487; EC 2.8.1.7]
- SCAB_33341: putative aminotransferase [K04487; EC 2.8.1.7]
- SCAB_49631: putative thiosulfate sulfurtransferase [K01011; EC 2.8.1.1, 2.8.1.2]
- SCAB_24151: putative thiosulfate sulfurtransferase [K01011; EC 2.8.1.1, 2.8.1.2]
- trmU (SCAB_27301): putative tRNA (5-methylaminomethyl-2-thiouridylate) methyltransferase [K00566; EC 2.8.1.13]
- SCAB_30561: putative MoaE-like protein [K03635; EC 2.8.1.12]
- moaA (SCAB_71251): molybdenum cofactor biosynthesis protein A [K03639; EC 4.1.99.22]
- SCAB_50411: putative sulfur metabolism protein [K03636]
- SCAB_56541: putative sulphur transfer protein [K03636]
- SCAB_49591: putative sulphur transfer protein [K03636]
- SCAB_30851: putative sulfurylase [K21147; EC 2.7.7.80, 2.7.7.-, 2.8.1.11, 2.8.1.-]
- moaC (SCAB_53151): molybdenum cofactor biosynthesis protein [K03637; EC 4.6.1.17]
- thiS (SCAB_67731): putative thiamin biosynthesis protein [K03154]
- SCAB_56551: putative cysteine synthase [K21148; EC 2.5.1.113]
- SCAB_86101: putative cysteine synthase [K21148; EC 2.5.1.113]
- SCAB_56511: conserved hypothetical protein [K21140; EC 3.13.1.6]
